O-Antigen nucleotide sugar biosynthesis - Geobacillus sp. Y412MC52
KEGG pathway gya00541
Organism: Geobacillus sp. Y412MC52 (Prokaryotes > Bacteria > Bacilli > Geobacillus)
Derived from the reference map by orthology, which does not show that the pathway is active here.
Class: Metabolism > Glycan biosynthesis and metabolism

## UDP-ManNAc3NAcA biosynthesis, UDP-GlcNAc => UDP-ManNAc3NAcA (module M01035, partly present)
Step 1: UDP-N-acetyl-alpha-D-glucosamine => UDP-N-acetyl-2-amino-2-deoxy-D-glucuronate. UDP-N-acetyl-alpha-D-glucosamine + 2 NAD+ + H2O <=> UDP-N-acetyl-2-amino-2-deoxy-D-glucuronate + 2 NADH + 2 H+ (R00421, EC 1.1.1.136). Catalysed by UDP-N-acetyl-D-glucosamine dehydrogenase: GYMC52_3287.
Step 2: UDP-N-acetyl-2-amino-2-deoxy-D-glucuronate => UDP-2-acetamido-2-deoxy-alpha-D-ribo-hex-3-uluronate. UDP-N-acetyl-2-amino-2-deoxy-D-glucuronate + NAD+ <=> UDP-2-acetamido-2-deoxy-alpha-D-ribo-hex-3-uluronate + NADH + H+ (R10140, EC 1.1.1.335). Catalysed by UDP-N-acetyl-2-amino-2-deoxyglucuronate dehydrogenase: GYMC52_3288.
Step 3: UDP-2-acetamido-2-deoxy-alpha-D-ribo-hex-3-uluronate => UDP-2-acetamido-3-amino-2,3-dideoxy-alpha-D-glucuronate. Reaction R10141. No gene is listed for this step.
Step 4: UDP-2-acetamido-3-amino-2,3-dideoxy-alpha-D-glucuronate => UDP-2,3-diacetamido-2,3-dideoxy-alpha-D-glucuronate. Reaction R10100. No gene is listed for this step.
Step 5: UDP-2,3-diacetamido-2,3-dideoxy-alpha-D-glucuronate <=> UDP-2,3-diacetamido-2,3-dideoxy-alpha-D-mannuronate (R09600, EC 5.1.3.23). Catalysed by UDP-GlcNAc3NAcA epimerase: GYMC52_3284.

## Further reactions
UDP-glucose => UDP-glucuronate. UDP-glucose + H2O + 2 NAD+ <=> UDP-glucuronate + 2 NADH + 2 H+ (R00286, EC 1.1.1.22). Catalysed by UDPglucose 6-dehydrogenase: GYMC52_0766, GYMC52_3375.
D-Mannose 1-phosphate <=> GDP-mannose. GTP + D-Mannose 1-phosphate <=> Diphosphate + GDP-mannose (R00885, EC 2.7.7.13). Catalysed by mannose-1-phosphate guanylyltransferase: GYMC52_0361.
D-Glucose 1-phosphate <=> UDP-glucose. UTP + D-Glucose 1-phosphate <=> Diphosphate + UDP-glucose (R00289, EC 2.7.7.9). Catalysed by UTP--glucose-1-phosphate uridylyltransferase: GYMC52_3391, GYMC52_3410.
N-Acetyl-alpha-D-glucosamine 1-phosphate => UDP-N-acetyl-alpha-D-glucosamine. UTP + N-Acetyl-alpha-D-glucosamine 1-phosphate <=> Diphosphate + UDP-N-acetyl-alpha-D-glucosamine (R00416, EC 2.7.7.23). Catalysed by bifunctional UDP-N-acetylglucosamine pyrophosphorylase / glucosamine-1-phosphate N-acetyltransferase: GYMC52_0043.
